ecModel_batch_curated (Yeast-Species-GEMs, ec_Lachancea_fermentati_GEM): Sulfur metabolism
Organism: Lachancea fermentati
19 reactions and 34 genes.

1. ATP adenylyltransferase (r_0223), EC 2.7.7.5, 2.7.7.53
   ADP + GTP + H+ → P1-(5'-adenosyl),P4-(5'-guanosyl) tetraphosphate + phosphate  (cytoplasm)
   Genes: A0A1G4MGF4_LACFM

2. ATP adenylyltransferase (r_0224), EC 2.7.7.5, 2.7.7.53
   GDP + GTP + H+ → P(1),P(4)-bis(5'-guanosyl) tetraphosphate + phosphate  (cytoplasm)
   Genes: A0A1G4MGF4_LACFM

3. O-acetylhomoserine (thiol)-lyase (r_0812), EC 2.5.1.47, 2.5.1.49
   methanethiol + O-acetyl-L-homoserine → acetate + H+ + L-methionine  (cytoplasm)
   Genes: A0A1G4MAP5_LACFM

4. sulfate adenylyltransferase (ADP) (r_1026), EC 2.7.7.5, 2.7.7.53
   ADP + H+ + sulphate → 5'-adenylyl sulfate + phosphate  (cytoplasm)
   Genes: A0A1G4MGF4_LACFM

5. adenylyl-sulfate kinase (No1) (r_0154No1)
   5'-adenylyl sulfate + ATP + 6.3131e-05 prot_A0A1G4MKQ4 → 3'-phospho-5'-adenylyl sulfate + ADP + H+  (cytoplasm)
   Genes: A0A1G4MKQ4_LACFM

6. phosphoadenylyl-sulfate reductase (thioredoxin) (r_0883), EC 1.8.4.8
   3'-phospho-5'-adenylyl sulfate + TRX1 → adenosine 3',5'-bismonophosphate + 2 H+ + sulphite + TRX1 disulphide  (cytoplasm)
   Genes: A0A1G4M788_LACFM and A0A1G4MIR3_LACFM

7. sulfite reductase (NADPH2) (r_1027), EC 1.8.1.2
   5 H+ + 3 NADPH + sulphite → 3 H2O + hydrogen sulfide + 3 NADP(+)  (cytoplasm)
   Genes: A0A1G4MBB5_LACFM and A0A1G4M6B2_LACFM

8. cysteine synthase (r_0312), EC 2.5.1.47, 2.5.1.49
   hydrogen sulfide + O-acetyl-L-serine → acetate + H+ + L-cysteine  (cytoplasm)
   Genes: A0A1G4MAP5_LACFM

9. cystathionine gamma-synthase (r_0311), EC 2.5.1.48
   L-cysteine + O-acetyl-L-homoserine → acetate + H+ + L-cystathionine  (cytoplasm)
   Genes: A0A1G4MGL6_LACFM or A0A1G4M6A3_LACFM

10. O-acetylhomoserine (thiol)-lyase (r_0813), EC 2.5.1.47, 2.5.1.49
   hydrogen sulfide + O-acetyl-L-homoserine → acetate + H+ + L-homocysteine  (cytoplasm)
   Genes: A0A1G4MAP5_LACFM

11. sulfate adenylyltransferase (No1) (r_1025No1)
   ATP + H+ + sulphate + 0.00018643 prot_A0A1G4M6Z8 → 5'-adenylyl sulfate + diphosphate  (cytoplasm)
   Genes: A0A1G4M6Z8_LACFM

12. (R)-lactate:ferricytochrome-c 2-oxidoreductase (r_0001), EC 1.1.2.4, 1.1.99.-
   (R)-lactate [cytoplasm] + 2 ferricytochrome c [mitochondrion] → 2 ferrocytochrome c [mitochondrion] + pyruvate [cytoplasm]
   Genes: (A0A1G4M9B7_LACFM and A0A1G4M8P5_LACFM) or (A0A1G4M8P5_LACFM and A0A1G4M8W1_LACFM) or (A0A1G4M8P5_LACFM and A0A1G4M7N7_LACFM) or (A0A1G4MFZ7_LACFM and A0A1G4M8P5_LACFM) or (A0A1G4M7F0_LACFM and A0A1G4M8P5_LACFM)

13. ferrocytochrome-c:hydrogen-peroxide oxidoreductase (No1) (r_0437No1)
   2 ferrocytochrome c [mitochondrion] + hydrogen peroxide [mitochondrion] + 2.7778e-07 prot_A0A1G4M8P5 [cytoplasm] + 2.7778e-07 prot_A0A1G4MH47 [cytoplasm] → 2 ferricytochrome c [mitochondrion] + 2 H2O [mitochondrion]
   Genes: A0A1G4M8P5_LACFM and A0A1G4MH47_LACFM

14. (R)-lactate:ferricytochrome-c 2-oxidoreductase (r_0002), EC 1.1.2.4, 1.1.99.-
   (R)-lactate + 2 ferricytochrome c → 2 ferrocytochrome c + pyruvate  (mitochondrion)
   Genes: (A0A1G4M8W1_LACFM and A0A1G4M8P5_LACFM) or (A0A1G4M7N7_LACFM and A0A1G4M8P5_LACFM)

15. ferrocytochrome-c:oxygen oxidoreductase (arm) (arm_r_0438)
   ferrocytochrome c + 1.266 H+ + 0.25 oxygen → pmet_r_0438  (mitochondrion)
   Genes: (A0A1G4MDF3_LACFM and A0A1G4M8P5_LACFM and A0A1G4MBB4_LACFM and A0A1G4M6M8_LACFM and A0A1G4MA51_LACFM and A0A1G4MD79_LACFM and A0A1G4MCR9_LACFM and A0A1G4MDX0_LACFM) or (A0A1G4MDF3_LACFM and A0A1G4M8P5_LACFM and A0A1G4MBB4_LACFM and A0A1G4M6M8_LACFM and A0A1G4MAB2_LACFM and A0A1G4MD79_LACFM and A0A1G4MCR9_LACFM and A0A1G4MDX0_LACFM)

16. ferrocytochrome-c:oxygen oxidoreductase (No1) (r_0438No1)
   2.3148e-05 prot_A0A1G4M8P5 [cytoplasm] + pmet_r_0438 [mitochondrion] + 2.3148e-05 prot_A0A1G4M6M8 [cytoplasm] + 2.3148e-05 prot_A0A1G4MA51 [cytoplasm] + 2.3148e-05 prot_A0A1G4MBB4 [cytoplasm] + 2.3148e-05 prot_A0A1G4MCR9 [cytoplasm] + 2.3148e-05 prot_A0A1G4MD79 [cytoplasm] + 2.3148e-05 prot_A0A1G4MDF3 [cytoplasm] + 2.3148e-05 prot_A0A1G4MDX0 [cytoplasm] → ferricytochrome c [mitochondrion] + 0.633 H+ [cytoplasm] + 0.5 H2O [mitochondrion]
   Genes: A0A1G4MDF3_LACFM and A0A1G4M8P5_LACFM and A0A1G4MBB4_LACFM and A0A1G4M6M8_LACFM and A0A1G4MA51_LACFM and A0A1G4MD79_LACFM and A0A1G4MCR9_LACFM and A0A1G4MDX0_LACFM

17. (S)-lactate:ferricytochrome-c 2-oxidoreductase (r_0004), EC 1.1.2.3
   (S)-lactate [cytoplasm] + 2 ferricytochrome c [mitochondrion] → 2 ferrocytochrome c [mitochondrion] + pyruvate [cytoplasm]
   Genes: A0A1G4M8P5_LACFM and A0A1G4M6L1_LACFM

18. ubiquinol:ferricytochrome c reductase (No1) (r_0439No1)
   2 ferricytochrome c [mitochondrion] + 1.266 H+ [mitochondrion] + ubiquinol-6 [mitochondrion] + 2.6838e-06 prot_A0A1G4M8P5 [cytoplasm] + 2.6838e-06 prot_A0A1G4M768 [cytoplasm] + 2.6838e-06 prot_A0A1G4MDB2 [cytoplasm] + 2.6838e-06 prot_A0A1G4MEQ5 [cytoplasm] + 2.6838e-06 prot_A0A1G4MFZ8 [cytoplasm] + 2.6838e-06 prot_A0A1G4MGK0 [cytoplasm] + 2.6838e-06 prot_A0A1G4MIS5 [cytoplasm] + 2.6838e-06 prot_A0A1G4MKM7 [cytoplasm] + 2.6838e-06 prot_A0A1G4MLF0 [cytoplasm] → 2 ferrocytochrome c [mitochondrion] + 2.532 H+ [cytoplasm] + ubiquinone-6 [mitochondrion]
   Genes: A0A1G4MIS5_LACFM and A0A1G4MGK0_LACFM and A0A1G4MFZ8_LACFM and A0A1G4M8P5_LACFM and A0A1G4MDB2_LACFM and A0A1G4M768_LACFM and A0A1G4MKM7_LACFM and A0A1G4MEQ5_LACFM and A0A1G4MLF0_LACFM

19. ferrocytochrome-c:oxygen oxidoreductase (No2) (r_0438No2)
   2.3148e-05 prot_A0A1G4M8P5 [cytoplasm] + pmet_r_0438 [mitochondrion] + 2.3148e-05 prot_A0A1G4M6M8 [cytoplasm] + 2.3148e-05 prot_A0A1G4MBB4 [cytoplasm] + 2.3148e-05 prot_A0A1G4MCR9 [cytoplasm] + 2.3148e-05 prot_A0A1G4MD79 [cytoplasm] + 2.3148e-05 prot_A0A1G4MDF3 [cytoplasm] + 2.3148e-05 prot_A0A1G4MDX0 [cytoplasm] + 2.3148e-05 prot_A0A1G4MAB2 [cytoplasm] → ferricytochrome c [mitochondrion] + 0.633 H+ [cytoplasm] + 0.5 H2O [mitochondrion]
   Genes: A0A1G4MDF3_LACFM and A0A1G4M8P5_LACFM and A0A1G4MBB4_LACFM and A0A1G4M6M8_LACFM and A0A1G4MAB2_LACFM and A0A1G4MD79_LACFM and A0A1G4MCR9_LACFM and A0A1G4MDX0_LACFM

Genes: A0A1G4M9B7_LACFM, A0A1G4M8P5_LACFM, A0A1G4M8W1_LACFM, A0A1G4M7N7_LACFM, A0A1G4MFZ7_LACFM, A0A1G4M7F0_LACFM, A0A1G4M6L1_LACFM, A0A1G4MGF4_LACFM, A0A1G4MGL6_LACFM, A0A1G4M6A3_LACFM, A0A1G4MAP5_LACFM, A0A1G4M788_LACFM, A0A1G4MIR3_LACFM, A0A1G4MBB5_LACFM, A0A1G4M6B2_LACFM, A0A1G4MKQ4_LACFM, A0A1G4MH47_LACFM, A0A1G4MDF3_LACFM, A0A1G4MBB4_LACFM, A0A1G4M6M8_LACFM, A0A1G4MA51_LACFM, A0A1G4MD79_LACFM, A0A1G4MCR9_LACFM, A0A1G4MDX0_LACFM, A0A1G4MAB2_LACFM, A0A1G4MIS5_LACFM, A0A1G4MGK0_LACFM, A0A1G4MFZ8_LACFM, A0A1G4MDB2_LACFM, A0A1G4M768_LACFM, A0A1G4MKM7_LACFM, A0A1G4MEQ5_LACFM, A0A1G4MLF0_LACFM, A0A1G4M6Z8_LACFM